Glyoxylate cycle in Rhodovulum marinum

Class: Carbohydrate metabolism. Proteins placed by automatic annotation (unreviewed entries).

Sub-pathway: (S)-malate from isocitrate
Step 2 of 2: malate synthase (EC 2.3.3.9). Genes: glcB (EV662_101398, A0A4V2SRX1)
  glyoxylate + acetyl-CoA + H2O = (S)-malate + CoA + H(+) [RHEA:18181]
